One subsystem of Worm-GEM, a genome-scale metabolic model of Caenorhabditis elegans, version 2.1.0: 38 reactions and 14 genes.

1. medium-chain acyl-CoA dehydrogenase (heneicosanoyl-CoA), EC 1.3.8.7, 1.3.8.8, 1.3.8.9, 1.3.99.-
   FAD + heneicosanoyl-CoA -> (2E)-heneicosenoyl-CoA + FADH2  (mitochondria)
   Genes: acdh-12 or acdh-10 or acdh-8 or acdh-13

2. hydroxyacyl-CoA dehydrogenase trifunctional multienzyme complex ((2E)-heneicosenoyl-CoA), EC 4.2.1.17
   (2E)-heneicosenoyl-CoA + H2O -> 3-hydroxyheneicosanoyl-CoA  (mitochondria)
   Genes: ech-1.1 or ech-1.2

3. 3-hydroxyacyl-CoA dehydrogenase (3-hydroxyheneicosanoyl-CoA), EC 1.1.1.35, 1.1.1.211
   3-hydroxyheneicosanoyl-CoA + NAD+ -> 3-oxoheneicosanoyl-CoA + H+ + NADH  (mitochondria)
   Genes: ard-1 and (ech-1.1 or ech-1.2) and B0272.3

4. acetyl-CoA C-acyltransferase (3-oxoheneicosanoyl-CoA), EC 2.3.1.16, 1.1.1.211
   3-oxoheneicosanoyl-CoA + CoA -> acetyl-CoA + nonadecanoyl-CoA  (mitochondria)
   Genes: (ech-1.1 or ech-1.2) and hadb-1 and acaa-2

5. medium-chain acyl-CoA dehydrogenase (nonadecanoyl-CoA), EC 1.3.8.7, 1.3.8.8, 1.3.8.9, 1.3.99.-
   FAD + nonadecanoyl-CoA -> (2E)-nonadecenoyl-CoA + FADH2  (mitochondria)
   Genes: acdh-12 or acdh-10 or acdh-8 or acdh-13

6. hydroxyacyl-CoA dehydrogenase trifunctional multienzyme complex ((2E)-nonadecenoyl-CoA), EC 4.2.1.17
   (2E)-nonadecenoyl-CoA + H2O -> 3-hydroxynonadecanoyl-CoA  (mitochondria)
   Genes: ech-1.1 or ech-1.2

7. 3-hydroxyacyl-CoA dehydrogenase (3-hydroxynonadecanoyl-CoA), EC 1.1.1.35, 1.1.1.211
   3-hydroxynonadecanoyl-CoA + NAD+ -> 3-oxononadecanoyl-CoA + H+ + NADH  (mitochondria)
   Genes: ard-1 and (ech-1.1 or ech-1.2) and B0272.3

8. acetyl-CoA C-acyltransferase (3-oxononadecanoyl-CoA), EC 2.3.1.16, 1.1.1.211
   3-oxononadecanoyl-CoA + CoA -> acetyl-CoA + heptadecanoyl-CoA  (mitochondria)
   Genes: (ech-1.1 or ech-1.2) and hadb-1 and acaa-2

9. medium-chain acyl-CoA dehydrogenase (heptadecanoyl-CoA), EC 1.3.8.7, 1.3.8.8, 1.3.8.9, 1.3.99.-
   FAD + heptadecanoyl-CoA -> (2E)-heptadecenoyl-CoA + FADH2  (mitochondria)
   Genes: acdh-12 or acdh-10 or acdh-8 or acdh-13

10. hydroxyacyl-CoA dehydrogenase trifunctional multienzyme complex ((2E)-heptadecenoyl-CoA), EC 4.2.1.17
   (2E)-heptadecenoyl-CoA + H2O -> 3-hydroxyheptadecanoyl-CoA  (mitochondria)
   Genes: ech-1.1 or ech-1.2

11. 3-hydroxyacyl-CoA dehydrogenase (3-hydroxyheptadecanoyl-CoA), EC 1.1.1.35, 1.1.1.211
   3-hydroxyheptadecanoyl-CoA + NAD+ -> 3-oxoheptadecanoyl-CoA + H+ + NADH  (mitochondria)
   Genes: ard-1 and (ech-1.1 or ech-1.2) and B0272.3

12. acetyl-CoA C-acyltransferase (3-oxoheptadecanoyl-CoA), EC 2.3.1.16, 1.1.1.211
   3-oxoheptadecanoyl-CoA + CoA -> acetyl-CoA + pentadecanoyl-CoA  (mitochondria)
   Genes: (ech-1.1 or ech-1.2) and hadb-1 and acaa-2

13. medium-chain acyl-CoA dehydrogenase (pentadecanoyl-CoA), EC 1.3.8.7, 1.3.8.8, 1.3.8.9, 1.3.99.-
   FAD + pentadecanoyl-CoA -> (2E)-pentadecenoyl-CoA + FADH2  (mitochondria)
   Genes: acdh-12 or acdh-10 or acdh-8 or acdh-13

14. hydroxyacyl-CoA dehydrogenase trifunctional multienzyme complex ((2E)-pentadecenoyl-CoA), EC 4.2.1.17
   (2E)-pentadecenoyl-CoA + H2O -> 3-hydroxypentadecanoyl-CoA  (mitochondria)
   Genes: ech-1.1 or ech-1.2

15. 3-hydroxyacyl-CoA dehydrogenase (3-hydroxypentadecanoyl-CoA), EC 1.1.1.35, 1.1.1.211
   3-hydroxypentadecanoyl-CoA + NAD+ -> 3-oxopentadecanoyl-CoA + H+ + NADH  (mitochondria)
   Genes: ard-1 and (ech-1.1 or ech-1.2) and B0272.3

16. acetyl-CoA C-acyltransferase (3-oxopentadecanoyl-CoA), EC 2.3.1.16, 1.1.1.211
   3-oxopentadecanoyl-CoA + CoA -> acetyl-CoA + tridecanoyl-CoA  (mitochondria)
   Genes: (ech-1.1 or ech-1.2) and hadb-1 and acaa-2

17. medium-chain acyl-CoA dehydrogenase (tridecanoyl-CoA), EC 1.3.8.7, 1.3.8.8, 1.3.8.9, 1.3.99.-
   FAD + tridecanoyl-CoA -> (2E)-tridecenoyl-CoA + FADH2  (mitochondria)
   Genes: acdh-12 or acdh-10 or acdh-8 or acdh-13

18. hydroxyacyl-CoA dehydrogenase trifunctional multienzyme complex ((2E)-tridecenoyl-CoA), EC 4.2.1.17
   (2E)-tridecenoyl-CoA + H2O -> 3-hydroxytridecanoyl-CoA  (mitochondria)
   Genes: ech-1.1 or ech-1.2

19. 3-hydroxyacyl-CoA dehydrogenase (3-hydroxytridecanoyl-CoA), EC 1.1.1.35, 1.1.1.211
   3-hydroxytridecanoyl-CoA + NAD+ -> 3-oxotridecanoyl-CoA + H+ + NADH  (mitochondria)
   Genes: ard-1 and (ech-1.1 or ech-1.2) and B0272.3

20. acetyl-CoA C-acyltransferase (3-oxotridecanoyl-CoA), EC 2.3.1.16, 1.1.1.211
   3-oxotridecanoyl-CoA + CoA -> acetyl-CoA + undecanoyl-CoA  (mitochondria)
   Genes: (ech-1.1 or ech-1.2) and hadb-1 and acaa-2

21. medium-chain acyl-CoA dehydrogenase (undecanoyl-CoA), EC 1.3.8.7, 1.3.99.-
   FAD + undecanoyl-CoA -> (2E)-undecenoyl-CoA + FADH2  (mitochondria)
   Genes: acdh-10 or acdh-8 or acdh-13

22. enoyl-CoA hydratase ((2E)-undecenoyl-CoA), EC 4.2.1.17
   (2E)-undecenoyl-CoA + H2O -> 3-hydroxyundecanoyl-CoA  (mitochondria)
   Genes: ech-1.1 or ech-1.2 or ech-6

23. 3-hydroxyacyl-CoA dehydrogenase (3-hydroxyundecanoyl-CoA), EC 1.1.1.35, 1.1.1.211
   3-hydroxyundecanoyl-CoA + NAD+ -> 3-oxoundecanoyl-CoA + H+ + NADH  (mitochondria)
   Genes: ard-1 and (ech-1.1 or ech-1.2) and B0272.3

24. acetyl-CoA C-acyltransferase (3-oxoundecanoyl-CoA), EC 2.3.1.16, 1.1.1.211
   3-oxoundecanoyl-CoA + CoA -> acetyl-CoA + nonanoyl-CoA  (mitochondria)
   Genes: (ech-1.1 or ech-1.2) and hadb-1 and acaa-2

25. medium-chain acyl-CoA dehydrogenase (nonanoyl-CoA), EC 1.3.8.7, 1.3.99.-
   FAD + nonanoyl-CoA -> (2E)-nonenoyl-CoA + FADH2  (mitochondria)
   Genes: acdh-10 or acdh-8 or acdh-13

26. enoyl-CoA hydratase ((2E)-nonenoyl-CoA), EC 4.2.1.17
   (2E)-nonenoyl-CoA + H2O -> 3-hydroxynonanoyl-CoA  (mitochondria)
   Genes: ech-1.1 or ech-1.2 or ech-6

27. 3-hydroxyacyl-CoA dehydrogenase (3-hydroxynonanoyl-CoA), EC 1.1.1.35, 1.1.1.211
   3-hydroxynonanoyl-CoA + NAD+ -> 3-oxononanoyl-CoA + H+ + NADH  (mitochondria)
   Genes: ard-1 and (ech-1.1 or ech-1.2) and B0272.3

28. acetyl-CoA C-acyltransferase (3-oxononanoyl-CoA), EC 2.3.1.16, 1.1.1.211
   3-oxononanoyl-CoA + CoA -> acetyl-CoA + heptanoyl-CoA  (mitochondria)
   Genes: (ech-1.1 or ech-1.2) and hadb-1 and acaa-2

29. medium-chain acyl-CoA dehydrogenase (heptanoyl-CoA), EC 1.3.8.7, 1.3.99.-
   FAD + heptanoyl-CoA -> (2E)-heptenoyl-CoA + FADH2  (mitochondria)
   Genes: acdh-10 or acdh-8 or acdh-13

30. enoyl-CoA hydratase ((2E)-heptenoyl-CoA), EC 4.2.1.17
   (2E)-heptenoyl-CoA + H2O -> 3-hydroxyheptanoyl-CoA  (mitochondria)
   Genes: ech-1.1 or ech-1.2 or ech-6

31. 3-hydroxyacyl-CoA dehydrogenase (3-hydroxyheptanoyl-CoA), EC 1.1.1.35, 1.1.1.211
   3-hydroxyheptanoyl-CoA + NAD+ -> 3-oxoheptanoyl-CoA + H+ + NADH  (mitochondria)
   Genes: ard-1 and (ech-1.1 or ech-1.2) and B0272.3

32. acetyl-CoA C-acyltransferase (3-oxoheptanoyl-CoA), EC 2.3.1.16, 1.1.1.211
   3-oxoheptanoyl-CoA + CoA -> acetyl-CoA + pentanoyl-CoA  (mitochondria)
   Genes: (ech-1.1 or ech-1.2) and hadb-1 and acaa-2

33. acyl-CoA dehydrogenase short/branched chain (pentanoyl-CoA), EC 1.3.8.5
   FAD + pentanoyl-CoA -> (2E)-pentenoyl-CoA + FADH2  (mitochondria)
   Genes: acdh-1 or acdh-3 or acdh-4

34. enoyl-CoA hydratase, short chain ((2E)-pentenoyl-CoA), EC 4.2.1.17
   (2E)-pentenoyl-CoA + H2O -> 3-hydroxypentanoyl-CoA  (mitochondria)
   Genes: ech-6

35. 3-hydroxyacyl-CoA dehydrogenase (3-hydroxypentanoyl-CoA), EC 1.1.1.35, 1.1.1.211
   3-hydroxypentanoyl-CoA + NAD+ -> 3-oxopentanoyl-CoA + H+ + NADH  (mitochondria)
   Genes: ard-1 and (ech-1.1 or ech-1.2) and B0272.3

36. acetyl-CoA:propanoyl-CoA 2-C-acetyltransferase, EC 2.3.1.16, 1.1.1.211
   3-oxopentanoyl-CoA + CoA -> acetyl-CoA + propanoyl-CoA  (mitochondria)
   Genes: (ech-1.1 or ech-1.2) and hadb-1 and acaa-2

37. (10Z)-heptadecenoyl-CoA oxidation
   (10Z)-heptadecenoyl-CoA + 7 CoA + 6 FAD + 7 H2O + 7 NAD+ -> 7 acetyl-CoA + 6 FADH2 + 7 H+ + 7 NADH + propanoyl-CoA  (mitochondria)

38. 9-heptadecenoyl-CoA oxidation
   9-heptadecenoyl-CoA + 7 CoA + 6 FAD + 7 H2O + 7 NAD+ -> 7 acetyl-CoA + 6 FADH2 + 7 H+ + 7 NADH + propanoyl-CoA  (mitochondria)

Genes: acdh-12, acdh-10, acdh-8, acdh-13, ech-1.1, ech-1.2, ard-1, B0272.3, hadb-1, acaa-2, ech-6, acdh-1, acdh-3, acdh-4

Subsystem: Beta oxidation of odd-chain fatty acids (mitochondrial)